Pathway: Phosphotransferase system (PTS) - Staphylococcus equorum
KEGG pathway seqo02060
Organism: Staphylococcus equorum (Prokaryotes > Bacteria > Bacilli > Staphylococcus)
Projected from a reference pathway through KEGG orthologs, so not all of it need apply to this organism.
Only part of this genome's gene assignments is listed here.
Class: Environmental Information Processing > Membrane transport

[Interactions and regulation (reference wiring, genes placed by orthology)]
SE1039_08430 [ptsI] activates SE1039_08420 [ptsH] by phosphorylation.
SE1039_08420 [ptsH] activates SE1039_12710 [crr], SE1039_15490 [nagE], the complex of SE1039_23280 [malX] + SE1039_12710 [crr], SE1039_19820 [scrA]/SE1039_20580 [scrA], SE1039_25650 [bglF], the complex of SE1039_02290 [treB] + SE1039_12710 [crr], the complex of SE1039_01530 [celB]/SE1039_23200 [celB] + SE1039_01520 [celA]/SE1039_23180 [celA] + SE1039_01540 [celC]/SE1039_23170 [celC], SE1039_18510 [cmtB]/SE1039_18490 [mtlA], the complex of SE1039_24830 [gatB] + SE1039_24840 [gatC] + SE1039_24820 [gatA], the complex of SE1039_23130 [ulaA] + SE1039_23150 [ulaC] + SE1039_23140 [ulaB], SE1039_22120 [ptsG] and SE1039_22970 [manP] by phosphorylation.
SE1039_12710 [crr] is linked to D-Glucose 6-phosphate (relation type not given).
SE1039_22120 [ptsG] is linked to D-Glucose 6-phosphate (relation type not given).
SE1039_15490 [nagE] is linked to N-Acetyl-D-glucosamine 6-phosphate (relation type not given).
The complex of SE1039_23280 [malX] + SE1039_12710 [crr] is linked to Maltose 6'-phosphate/D-Glucose 6-phosphate (relation type not given).
SE1039_25650 [bglF] is linked to Arbutin 6-phosphate/Salicin 6-phosphate (relation type not given).
SE1039_19820 [scrA]/SE1039_20580 [scrA] is linked to Sucrose 6-phosphate (relation type not given).
SE1039_12710 [crr] is linked to Arbutin 6-phosphate/Salicin 6-phosphate/6-Phospho-beta-D-glucosyl-(1,4)-D-glucose (relation type not given).
SE1039_12710 [crr] is linked to N-Acetylmuramic acid 6-phosphate (relation type not given).
The complex of SE1039_02290 [treB] + SE1039_12710 [crr] is linked to alpha,alpha'-Trehalose 6-phosphate (relation type not given).
The complex of SE1039_24830 [gatB] + SE1039_24840 [gatC] + SE1039_24820 [gatA] is linked to Galactitol 1-phosphate (relation type not given).
SE1039_22970 [manP] activates D-Mannose 6-phosphate by phosphorylation.
SE1039_18510 [cmtB]/SE1039_18490 [mtlA] is linked to D-Mannitol 1-phosphate (relation type not given).
The complex of SE1039_23130 [ulaA] + SE1039_23150 [ulaC] + SE1039_23140 [ulaB] is linked to L-Ascorbate 6-phosphate (relation type not given).
The complex of SE1039_01530 [celB]/SE1039_23200 [celB] + SE1039_01520 [celA]/SE1039_23180 [celA] + SE1039_01540 [celC]/SE1039_23170 [celC] is linked to N,N'-Diacetylchitobiose 6'-phosphate/6-Phospho-beta-D-glucosyl-(1,4)-D-glucose (relation type not given).
SE1039_08420 [ptsH] activates SE1039_05270 [fruA] by phosphorylation.
D-Glucose is linked to SE1039_12710 [crr] (relation type not given).
SE1039_05260 [fruK] is linked to beta-D-Fructose 1,6-bisphosphate (relation type not given).
N-Acetyl-D-glucosamine is linked to SE1039_15490 [nagE] (relation type not given).
Maltose/D-Glucose is linked to the complex of SE1039_23280 [malX] + SE1039_12710 [crr] (relation type not given).
D-Glucose/D-Glucoside is linked to SE1039_22120 [ptsG] (relation type not given).
Sucrose is linked to SE1039_19820 [scrA]/SE1039_20580 [scrA] (relation type not given).
Arbutin/Salicin is linked to SE1039_25650 [bglF] (relation type not given).
Arbutin/Salicin/Cellobiose is linked to SE1039_12710 [crr] (relation type not given).
alpha,alpha-Trehalose is linked to the complex of SE1039_02290 [treB] + SE1039_12710 [crr] (relation type not given).
N-Acetylmuramate is linked to SE1039_12710 [crr] (relation type not given).
Galactitol is linked to the complex of SE1039_24830 [gatB] + SE1039_24840 [gatC] + SE1039_24820 [gatA] (relation type not given).
Mannitol is linked to SE1039_18510 [cmtB]/SE1039_18490 [mtlA] (relation type not given).
D-Mannose activates SE1039_22970 [manP] by phosphorylation.
Ascorbate is linked to the complex of SE1039_23130 [ulaA] + SE1039_23150 [ulaC] + SE1039_23140 [ulaB] (relation type not given).
Cellobiose/Chitobiose is linked to the complex of SE1039_01530 [celB]/SE1039_23200 [celB] + SE1039_01520 [celA]/SE1039_23180 [celA] + SE1039_01540 [celC]/SE1039_23170 [celC] (relation type not given).

[Genes]
SE1039_05260: phosphofructokinase [K00882; EC 2.7.1.56]
SE1039_04220: PTS alpha-glucoside transporter subunit IIBC [K02750; EC 2.7.1.208, 2.7.1.-]
SE1039_19930: PTS alpha-glucoside transporter subunit IIBC [K02750; EC 2.7.1.208, 2.7.1.-]
SE1039_25650: protein-N-phosphohistidine-sugar phosphotransferase [K02757; EC 2.7.1.-]
SE1039_01540: PTS mannose transporter subunit IIA [K02759; EC 2.7.1.196, 2.7.1.205]
SE1039_23170: PTS mannose transporter subunit IIA [K02759; EC 2.7.1.196, 2.7.1.205]
SE1039_01520: PTS chitobiose transporter subunit IIB [K02760; EC 2.7.1.196, 2.7.1.205]
SE1039_23180: PTS cellobiose transporter subunit IIB [K02760; EC 2.7.1.196, 2.7.1.205]
SE1039_01530: oligo-beta-mannoside permease IIC protein [K02761]
SE1039_23200: PTS cellobiose transporter subunit IIC [K02761]
SE1039_05270: PTS fructose transporter subunit IIC [K02770; EC 2.7.1.202]
SE1039_24820: PTS sugar transporter subunit IIA [K02773; EC 2.7.1.200]
SE1039_24830: PTS galactitol transporter subunit IIB [K02774; EC 2.7.1.200]
SE1039_24840: PTS galactitol transporter subunit IIC [K02775]
SE1039_12710: PTS glucose transporter subunit IIA [K02777; EC 2.7.1.-]
SE1039_08420: phosphocarrier protein HPr [K02784]
SE1039_23280: PTS glucose transporter subunit IIB [K02791; EC 2.7.1.199, 2.7.1.208]
SE1039_18510: PTS mannitol transporter subunit IIA [K02798; EC 2.7.1.197]
SE1039_18490: PTS mannitol transporter subunit IIB [K02800; EC 2.7.1.197]
SE1039_15490: PTS glucose transporter subunit IIBC [K02804; EC 2.7.1.193]
SE1039_19820: permease [K02810; EC 2.7.1.211]
SE1039_20580: PTS sucrose transporter subunit IIBC [K02810; EC 2.7.1.211]
SE1039_02290: PTS ascorbate transporter subunit IIA [K02819; EC 2.7.1.201]
SE1039_23150: PTS ascorbate transporter subunit IIA [K02821; EC 2.7.1.194]
SE1039_23140: PTS lactose transporter subunit IIB [K02822; EC 2.7.1.194]
SE1039_23130: PTS ascorbate transporter subunit IIC [K03475]
SE1039_08430: phosphoenolpyruvate-protein phosphotransferase [K08483; EC 2.7.3.9]
SE1039_22120: PTS glucose transporter subunit IIABC [K20118; EC 2.7.1.199]
SE1039_22970: PTS mannose transporter subunit IIABC [K25814; EC 2.7.1.191]
